MapMan bin: Vesicle trafficking > Golgi-ER retrograde trafficking > Coat protein I (COPI) coatomer machinery > coat protein complex > cargo adaptor F-subcomplex
Species: Capsicum annuum
Database: MapMan bin assignment (PLAZA 5.0)
Identifier: 22.2.1.1.4
Parent bin: Vesicle trafficking > Golgi-ER retrograde trafficking > Coat protein I (COPI) coatomer machinery > coat protein complex
Child terms with annotated genes: Vesicle trafficking > Golgi-ER retrograde trafficking > Coat protein I (COPI) coatomer machinery > coat protein complex > cargo adaptor F-subcomplex > subunit beta (2); Vesicle trafficking > Golgi-ER retrograde trafficking > Coat protein I (COPI) coatomer machinery > coat protein complex > cargo adaptor F-subcomplex > subunit delta (1); Vesicle trafficking > Golgi-ER retrograde trafficking > Coat protein I (COPI) coatomer machinery > coat protein complex > cargo adaptor F-subcomplex > subunit zeta (2)

Vesicle trafficking > Golgi-ER retrograde trafficking > Coat protein I (COPI) coatomer machinery > coat protein complex > cargo adaptor F-subcomplex > subunit beta (2):
CAN.G1245.6, CAN.G574.20

Vesicle trafficking > Golgi-ER retrograde trafficking > Coat protein I (COPI) coatomer machinery > coat protein complex > cargo adaptor F-subcomplex > subunit delta (1):
- CAN.G855.9

Vesicle trafficking > Golgi-ER retrograde trafficking > Coat protein I (COPI) coatomer machinery > coat protein complex > cargo adaptor F-subcomplex > subunit zeta (2):
CAN.G862.10 CAN.G257.36
